Organism: Pseudoalteromonas translucida TAC125. Proteins placed by automatic annotation (unreviewed entries).

Sub-pathway: L-tryptophan from chorismate
Step 1 of 5: anthranilate synthase (EC 4.1.3.27). Genes: trpE (PSHAa1293, Q3IKX9)
  chorismate + L-glutamine = anthranilate + pyruvate + L-glutamate + H(+) [RHEA:21732]
Step 4 of 5: indole-3-glycerol-phosphate synthase (EC 4.1.1.48); phosphoribosylanthranilate isomerase (EC 5.3.1.24). Genes: trpCF (PSHAa1290, Q3IKW2)
  1-(2-carboxyphenylamino)-1-deoxy-D-ribulose 5-phosphate + H(+) = (1S,2R)-1-C-(indol-3-yl)glycerol 3-phosphate + CO2 + H2O [RHEA:23476]
  N-(5-phospho-beta-D-ribosyl)anthranilate = 1-(2-carboxyphenylamino)-1-deoxy-D-ribulose 5-phosphate [RHEA:21540]
Step 5 of 5: tryptophan synthase (EC 4.2.1.20). Genes: trpB (PSHAa1289, Q3IKW3), trpA (PSHAa1288, Q3IKW4)
  (1S,2R)-1-C-(indol-3-yl)glycerol 3-phosphate + L-serine = D-glyceraldehyde 3-phosphate + L-tryptophan + H2O [RHEA:10532]

Pathway: L-tryptophan biosynthesis (amino-acid biosynthesis) in Pseudoalteromonas translucida TAC125.
